MapMan bin: Coenzyme metabolism > chlorophyll metabolism > chlorophyll biosynthesis > magnesium-chelatase complex
Species: Oryza sativa Japonica Group
Database: MapMan bin assignment (MapMan store resource 541)
Identifier: 7.13.1.1
Parent bin: Coenzyme metabolism > chlorophyll metabolism > chlorophyll biosynthesis
Child terms with annotated genes: Coenzyme metabolism > chlorophyll metabolism > chlorophyll biosynthesis > magnesium-chelatase complex > component CHLD (1); Coenzyme metabolism > chlorophyll metabolism > chlorophyll biosynthesis > magnesium-chelatase complex > component CHLH (2); Coenzyme metabolism > chlorophyll metabolism > chlorophyll biosynthesis > magnesium-chelatase complex > component CHLI (1); Coenzyme metabolism > chlorophyll metabolism > chlorophyll biosynthesis > magnesium-chelatase complex > accessory component GUN4 (1)

Coenzyme metabolism > chlorophyll metabolism > chlorophyll biosynthesis > magnesium-chelatase complex > component CHLD (1):
LOC4334537

Coenzyme metabolism > chlorophyll metabolism > chlorophyll biosynthesis > magnesium-chelatase complex > component CHLH (2):
- LOC4332690 (magnesium-chelatase subunit ChlH, chloroplastic-like)
- LOC4344148 (magnesium-chelatase subunit ChlH, chloroplastic)

Coenzyme metabolism > chlorophyll metabolism > chlorophyll biosynthesis > magnesium-chelatase complex > component CHLI (1):
- LOC4333259 (magnesium-chelatase subunit ChlI, chloroplastic-like)

Coenzyme metabolism > chlorophyll metabolism > chlorophyll biosynthesis > magnesium-chelatase complex > accessory component GUN4 (1):
LOC4350255
